# Pentose and glucuronate interconversions - Desulforamulus ruminis
KEGG pathway dru00040
Organism: Desulforamulus ruminis (Prokaryotes > Bacteria > Clostridia > Desulforamulus)
The steps and any description are KEGG's general ones. This genome's genes are matched to them by orthology.
Class: Metabolism > Carbohydrate metabolism

Reactions
- Xylitol <=> D-Xylulose. Xylitol + NAD+ <=> D-Xylulose + NADH + H+ (R01896, EC 1.1.1.14). Catalysed by L-iditol 2-dehydrogenase: Desru_3134.
- D-Xylulose <=> D-Xylulose 5-phosphate. ATP + D-Xylulose <=> ADP + D-Xylulose 5-phosphate (R01639, EC 2.7.1.17). Catalysed by xylulokinase: Desru_3132.
- D-Glucose 1-phosphate => UDP-glucose. UTP + D-Glucose 1-phosphate <=> Diphosphate + UDP-glucose (R00289, EC 2.7.7.9). Catalysed by UTP--glucose-1-phosphate uridylyltransferase: Desru_3647.
- D-Ribulose 5-phosphate <=> D-Xylulose 5-phosphate (R01529, EC 5.1.3.1). Catalysed by ribulose-phosphate 3-epimerase: Desru_2302.
- D-Ribulose 1-phosphate <=> Glycerone phosphate + Glycolaldehyde (R12696, EC 4.1.2.17). Catalysed by L-fuculose-phosphate aldolase: Desru_1790.
